A KEGG organism pathway
Organism: Naumovozyma dairenensis (Eukaryotes > Fungi > Ascomycetes > Saccharomycetes)
Projected from a reference pathway through KEGG orthologs, so not all of it need apply to this organism.

## Reactions
- trans,trans-Farnesyl diphosphate => Presqualene diphosphate. 2 trans,trans-Farnesyl diphosphate <=> Diphosphate + Presqualene diphosphate (R00702, EC 2.5.1.21). Catalysed by farnesyl-diphosphate farnesyltransferase: NDAI0K00290 (NDAI_0K00290).
- Presqualene diphosphate => Squalene. Presqualene diphosphate + NADPH + H+ <=> Diphosphate + Squalene + NADP+ (R02872, EC 2.5.1.21). Catalysed by farnesyl-diphosphate farnesyltransferase: NDAI0K00290.
- Squalene => (S)-2,3-Epoxysqualene. Squalene + Oxygen + [Reduced NADPH---hemoprotein reductase] <=> (S)-2,3-Epoxysqualene + [Oxidized NADPH---hemoprotein reductase] + H2O (R02874, EC 1.14.14.17). Catalysed by squalene monooxygenase: NDAI0D01990 (NDAI_0D01990).

Name of this pathway: Sesquiterpenoid and triterpenoid biosynthesis - Naumovozyma dairenensis
KEGG pathway ndi00909
Class: Metabolism > Metabolism of terpenoids and polyketides
